Organism: Acetobacter oeni. Proteins placed by automatic annotation (unreviewed entries).

Sub-pathway: CoA from (R)-pantothenate
Step 1 of 5: pantothenate kinase (EC 2.7.1.33). Genes: coaX (AOE01nite_10840, A0A511XIU2)
  (R)-pantothenate + ATP = (R)-4'-phosphopantothenate + ADP + H(+) [RHEA:16373]
Step 3 of 5: phosphopantothenoylcysteine decarboxylase (EC 4.1.1.36); phosphopantothenate--cysteine ligase (CTP) (EC 6.3.2.5). Genes: coaBC (AOE01nite_26740, A0A511XNC7)
  N-[(R)-4-phosphopantothenoyl]-L-cysteine + H(+) = (R)-4'-phosphopantetheine + CO2 [RHEA:16793]
  (R)-4'-phosphopantothenate + L-cysteine + CTP = N-[(R)-4-phosphopantothenoyl]-L-cysteine + CMP + diphosphate + H(+) [RHEA:19397]
Step 4 of 5: pantetheine-phosphate adenylyltransferase (EC 2.7.7.3). Genes: coaD (AOE01nite_04300, A0A511XGY1)
  (R)-4'-phosphopantetheine + ATP + H(+) = 3'-dephospho-CoA + diphosphate [RHEA:19801]
Step 5 of 5: dephospho-CoA kinase (EC 2.7.1.24). Genes: coaE (AOE01nite_17010, A0A511XKK5)
  3'-dephospho-CoA + ATP = ADP + CoA + H(+) [RHEA:18245]

Pathway: coenzyme A biosynthesis (cofactor biosynthesis) in Acetobacter oeni.
